# Base excision repair - Crassaminicella thermophila
KEGG pathway crs03410
Organism: Crassaminicella thermophila (Prokaryotes > Bacteria > Clostridia > Crassaminicella)
Projected from a reference pathway through KEGG orthologs, so not all of it need apply to this organism.
Class: Genetic Information Processing > Replication and repair

Genes
  FQB35_12630: DNA-3-methyladenine glycosylase 2 family protein [K03660; EC 3.2.2.-, 4.2.99.18]
  nth (FQB35_05130): endonuclease III [K10773; EC 3.2.2.-, 4.2.99.18]
  FQB35_15020: DNA-3-methyladenine glycosylase [K03652; EC 3.2.2.21]
  FQB35_00085: uracil-DNA glycosylase [K21929; EC 3.2.2.27]
  FQB35_00090: uracil-DNA glycosylase [K21929; EC 3.2.2.27]
  FQB35_05035: deoxyribonuclease IV [K01151; EC 3.1.21.2]
  polA (FQB35_08030): DNA polymerase I [K02335; EC 2.7.7.7]
  recJ (FQB35_03415): single-stranded-DNA-specific exonuclease RecJ [K07462; EC 3.1.-.-]
  ligA (FQB35_11935): NAD-dependent DNA ligase LigA [K01972; EC 6.5.1.2]
